Organism: Manihot esculenta
Source: PlantRegMap
Method: promoter motif matches that lie in conserved elements or pass the FunTFBS conservation filter

Targets with a functional binding site (FunTFBS) (43):
Manes.01G034800, Manes.01G087000, Manes.01G207400, Manes.02G020800, Manes.02G077400, Manes.02G152700, Manes.02G166000, Manes.03G013900, Manes.03G044500, Manes.03G114300, Manes.04G001500, Manes.04G034400, Manes.04G155300, Manes.05G029200, Manes.05G050800, Manes.05G076900, Manes.05G153200, Manes.05G154200, Manes.06G010600, Manes.06G109200, Manes.06G139100, Manes.06G169300, Manes.08G137700, Manes.10G009800, Manes.10G092100,
Manes.11G090400, Manes.11G157700, Manes.12G010600, Manes.12G035400, Manes.12G112800, Manes.13G112600, Manes.14G061500, Manes.14G081600, Manes.14G081700, Manes.14G087200, Manes.14G170400, Manes.15G127300, Manes.15G157500, Manes.16G064000, Manes.16G069200, Manes.18G013600, Manes.18G040300, Manes.18G046200

Targets with a motif in a conserved element (144):
Manes.18G092500, Manes.01G215700, Manes.01G011500, Manes.06G131700, Manes.07G090700, Manes.12G048000, Manes.17G072400, Manes.13G073500, Manes.14G057000, Manes.11G134600, Manes.01G269600, Manes.01G061600, Manes.05G012000, Manes.04G118400, Manes.06G065700, Manes.01G062500, Manes.01G099100, Manes.18G070200, Manes.04G026800, Manes.06G121400, Manes.01G123500, Manes.03G081000, Manes.09G036700, Manes.S010700, Manes.06G087200,
Manes.01G249900, Manes.08G081500, Manes.03G004400, Manes.02G047300, Manes.13G141500, Manes.15G090700, Manes.05G039900, Manes.02G155300, Manes.18G139300, Manes.07G134100, Manes.02G131500, Manes.02G061100, Manes.06G159400, Manes.18G119600, Manes.10G130300, Manes.05G140400, Manes.15G133000, Manes.07G094300, Manes.01G265400, Manes.08G074200, Manes.05G118400, Manes.13G136900, Manes.08G116400, Manes.02G032500, Manes.01G253000,
Manes.07G138500, Manes.14G049200, Manes.14G017100, Manes.18G037600, Manes.05G049800, Manes.06G131000, Manes.15G081900, Manes.03G192700, Manes.10G096700, Manes.05G181700, Manes.05G000500, Manes.16G127300, Manes.08G100100, Manes.05G044600, Manes.18G018200, Manes.13G137200, Manes.18G006100, Manes.03G085600, Manes.06G168900, Manes.02G048800, Manes.16G057700, Manes.01G187000, Manes.12G017100, Manes.15G173400, Manes.02G081100,
Manes.02G161300, Manes.09G149000, Manes.13G108000, Manes.14G039100, Manes.16G091700, Manes.09G002600, Manes.02G024700, Manes.14G032100, Manes.10G047300, Manes.03G017500, Manes.14G002400, Manes.10G074000, Manes.08G147700, Manes.17G082100, Manes.10G025500, Manes.14G012700, Manes.13G069600, Manes.03G173900, Manes.14G042600, Manes.18G075500, Manes.16G007400, Manes.18G070300, Manes.11G162000, Manes.15G006600, Manes.S000200,
Manes.14G051200, Manes.08G154300, Manes.09G041900, Manes.09G003600, Manes.07G133500, Manes.15G059300, Manes.04G030400, Manes.15G032200, Manes.09G068100, Manes.03G205000, Manes.04G031200, Manes.02G043500, Manes.02G148500, Manes.12G116800, Manes.01G067700, Manes.12G118500, Manes.07G102000, Manes.01G193700, Manes.06G031800, Manes.16G123000, Manes.14G048200, Manes.16G119900, Manes.05G008300, Manes.09G046100, Manes.05G110000,
Manes.02G100100, Manes.04G117400, Manes.10G080100, Manes.11G099200, Manes.09G098200, Manes.10G056300, Manes.11G132900, Manes.13G091100, Manes.04G146400, Manes.16G085300, Manes.05G033400, Manes.02G143500, Manes.18G063000, Manes.14G054200, Manes.04G068000, Manes.01G144600, Manes.02G027000, Manes.04G124900, Manes.07G072500

Regulon: Manes.03G091500 targets
